Organism: Yarrowia lipolytica CLIB122. Proteins placed by automatic annotation (unreviewed entries).

Member: glycine hydroxymethyltransferase (EC 2.1.2.1). Genes: YALI0_E16346g (Q6C5P5), YALI0_D22484g (Q6C859)
  (6R)-5,10-methylene-5,6,7,8-tetrahydrofolate + glycine + H2O = (6S)-5,6,7,8-tetrahydrofolate + L-serine [RHEA:15481]
Member: methylenetetrahydrofolate dehydrogenase (NADP(+)) (EC 1.5.1.5); methenyltetrahydrofolate cyclohydrolase (EC 3.5.4.9); formate--tetrahydrofolate ligase (EC 6.3.4.3). Genes: YALI0_F30745g (Q6BZU8)
  (6R)-5,10-methylene-5,6,7,8-tetrahydrofolate + NADP(+) = (6R)-5,10-methenyltetrahydrofolate + NADPH [RHEA:22812]
  (6R)-5,10-methenyltetrahydrofolate + H2O = (6R)-10-formyltetrahydrofolate + H(+) [RHEA:23700]
  (6S)-5,6,7,8-tetrahydrofolate + formate + ATP = (6R)-10-formyltetrahydrofolate + ADP + phosphate [RHEA:20221]
Member: methenyltetrahydrofolate cyclohydrolase (EC 3.5.4.9); methylenetetrahydrofolate dehydrogenase (NADP(+)) (EC 1.5.1.5); formate--tetrahydrofolate ligase (EC 6.3.4.3). Genes: YALI0_E01056g (F2Z650)
  (6R)-5,10-methenyltetrahydrofolate + H2O = (6R)-10-formyltetrahydrofolate + H(+) [RHEA:23700]
  (6R)-5,10-methylene-5,6,7,8-tetrahydrofolate + NADP(+) = (6R)-5,10-methenyltetrahydrofolate + NADPH [RHEA:22812]
  (6S)-5,6,7,8-tetrahydrofolate + formate + ATP = (6R)-10-formyltetrahydrofolate + ADP + phosphate [RHEA:20221]
Other members. Genes: YALI0_B14465g (Q6CEM7), YALI0_B00572g (Q6CG63)

Pathway: tetrahydrofolate interconversion (one-carbon metabolism) in Yarrowia lipolytica CLIB122.
